Gluconeogenesis in Martelella lutilitoris

Class: Carbohydrate biosynthesis. Proteins placed by automatic annotation (unreviewed entries).

Member: glucose-6-phosphate isomerase (EC 5.3.1.9). Genes: pgi (FF124_01155, A0A5C4JYA3)
  alpha-D-glucose 6-phosphate = beta-D-fructose 6-phosphate [RHEA:11816]
Member: triose-phosphate isomerase (EC 5.3.1.1). Genes: tpiA (FF124_15500, A0A5C4JP47)
  D-glyceraldehyde 3-phosphate = dihydroxyacetone phosphate [RHEA:18585]
Member: phosphoenolpyruvate carboxykinase (ATP) (EC 4.1.1.49). Genes: pckA (FF124_01970, A0A5C4JWY5)
  oxaloacetate + ATP = phosphoenolpyruvate + ADP + CO2 [RHEA:18617]
Member: pyruvate carboxylase (EC 6.4.1.1). Genes: pyc (FF124_02555, A0A5C4JXF8)
  hydrogencarbonate + pyruvate + ATP = oxaloacetate + ADP + phosphate + H(+) [RHEA:20844]
